AGORA2 Clostridiales incertae sedis nov ERR2221367: Citric acid cycle
Organism: Clostridiales incertae sedis nov ERR2221367
9 reactions and 14 genes.

- Citrate ⇌ cis-Aconitate + H2O in the cytosol. aconitase (half-reaction A, Citrate hydro-lyase) (EC 4.2.1.3), encoded by Clostridiales_incertae_sedis_nov_ERR2221367.RAST.CDS.3039.
- cis-Aconitate + H2O ⇌ Isocitrate in the cytosol. aconitase (half-reaction B, Isocitrate hydro-lyase) (EC 4.2.1.3), encoded by Clostridiales_incertae_sedis_nov_ERR2221367.RAST.CDS.3039.
- Fumarate + Menaquinol 8 → Menaquinone 8 + Succinate in the cytosol. fumarate reductase (EC 1.3.99.1), no gene assigned.
- 2-Demethylmenaquinol 8 + Fumarate → 2-Demethylmenaquinone 8 + Succinate in the cytosol. fumarate reductase (EC 1.3.99.1), no gene assigned.
- Fumarate + Ubiquinol-8 → Ubiquinone-8 + Succinate in the cytosol. fumarate reductase (EC 1.3.99.1), no gene assigned.
- Fumarate + H2O ⇌ L-malate in the cytosol. Fumarase (EC 4.2.1.2), encoded by Clostridiales_incertae_sedis_nov_ERR2221367.RAST.CDS.3935.
- Citrate + CoA + H+ ⇌ Acetyl-CoA + H2O + Oxaloacetate in the cytosol. Oxaloacetate synthase, reversible (EC 2.3.3.1, 2.3.3.3, 4.1.3.7), encoded by Clostridiales_incertae_sedis_nov_ERR2221367.RAST.CDS.3041.
- CO2 + Reduced ferredoxin + Succinyl-CoA ⇌ 2-Oxoglutarate + CoA + Oxidized ferredoxin + H+ in the cytosol. 2-oxoglutarate synthase (rev) (EC 1.2.7.3), encoded by (Clostridiales_incertae_sedis_nov_ERR2221367.RAST.CDS.1157 or Clostridiales_incertae_sedis_nov_ERR2221367.RAST.CDS.1165 or Clostridiales_incertae_sedis_nov_ERR2221367.RAST.CDS.2043) or (Clostridiales_incertae_sedis_nov_ERR2221367.RAST.CDS.1158 or Clostridiales_incertae_sedis_nov_ERR2221367.RAST.CDS.2042 or Clostridiales_incertae_sedis_nov_ERR2221367.RAST.CDS.1164) or (Clostridiales_incertae_sedis_nov_ERR2221367.RAST.CDS.1163 or Clostridiales_incertae_sedis_nov_ERR2221367.RAST.CDS.2041 or Clostridiales_incertae_sedis_nov_ERR2221367.RAST.CDS.1159).
- ATP + Bicarbonate + Pyruvate → ADP + H+ + Oxaloacetate + phosphate in the cytosol. pyruvate carboxylase (EC 6.4.1.1), encoded by Clostridiales_incertae_sedis_nov_ERR2221367.RAST.CDS.2854 or Clostridiales_incertae_sedis_nov_ERR2221367.RAST.CDS.2831.